Phosphatidylethanolamine biosynthesis in Sphingobium algorifonticola

Class: Phospholipid metabolism. Proteins placed by automatic annotation (unreviewed entries).

Sub-pathway: phosphatidylethanolamine from CDP-diacylglycerol
Step 2 of 2: phosphatidylserine decarboxylase (EC 4.1.1.65). Genes: psd (ENE74_07590, A0A437J9D9)
  a 1,2-diacyl-sn-glycero-3-phospho-L-serine + H(+) = a 1,2-diacyl-sn-glycero-3-phosphoethanolamine + CO2 [RHEA:20828]
